Alloclostridium_intestinigallinarum_corn_gapFilled_adapted (ParkinsonLab/Chicken_microbiome): L-glutamate degradation II
Organism: Candidatus Alloclostridium intestinigallinarum
7 reactions and 1 gene.

1. L-Aspartate:2-oxoglutarate aminotransferase (rxn00260_c0), EC 2.6.1.1
   2-Oxoglutarate + L-Aspartate <=> Oxaloacetate + L-Glutamate  (cytosol)
   Genes: k141_1027_432_1415
   KEGG R00355; MetaNetX MNXR96079

2. L-Phenylalanine:2-oxoglutarate aminotransferase (rxn00493_c0), EC 2.6.1.1, 2.6.1.57, 2.6.1.27
   2-Oxoglutarate + L-Phenylalanine <=> L-Glutamate + Phenylpyruvate  (cytosol)
   Genes: k141_1027_432_1415
   MetaNetX MNXR102631

3. L-Tyrosine:2-oxoglutarate aminotransferase (rxn00527_c0), EC 2.6.1.1
   2-Oxoglutarate + L-Tyrosine <=> L-Glutamate + p-hydroxyphenylpyruvate  (cytosol)
   Genes: k141_1027_432_1415
   KEGG R00734; MetaNetX MNXR105000

4. L-Cysteine:2-oxoglutarate aminotransferase (rxn00647_c0), EC 2.6.1.1
   2-Oxoglutarate + L-Cysteine <=> L-Glutamate + Mercaptopyruvate  (cytosol)
   Genes: k141_1027_432_1415
   KEGG R00895, R00896; MetaNetX MNXR96990

5. L-Cysteate:2-oxoglutarate aminotransferase (rxn01757_c0), EC 2.6.1.1
   2-Oxoglutarate + L-Cysteate <=> L-Glutamate + 3-Sulfopyruvate  (cytosol)
   Genes: k141_1027_432_1415
   KEGG R02433; MetaNetX MNXR95161

6. 3-Sulfino-L-alanine:2-oxoglutarate aminotransferase (rxn01906_c0), EC 2.6.1.1
   2-Oxoglutarate + 3-Sulfinoalanine <=> L-Glutamate + 3-Sulfinopyruvate  (cytosol)
   Genes: k141_1027_432_1415
   KEGG R02619; MetaNetX MNXR107620

7. L-erythro-4-Hydroxyglutamate:2-oxoglutarate aminotransferase (rxn15507_c0), EC 2.6.1.1
   2-Oxoglutarate + (2S,4R)-2-amino-4-hydroxypentanedioate <=> L-Glutamate + (2R)-2-hydroxy-4-oxopentanedioate  (cytosol)
   Genes: k141_1027_432_1415